EMBL GEMs Bathymodiolus azoricus thioautotrophic gill symbiont BazSymA: Transport, Outer Membrane
Organism: Bathymodiolus azoricus thioautotrophic gill symbiont BazSymA
3 reactions.
The model file names no subsystems; reactions are grouped by the subsystem or pathway that their identifiers have in BiGG, VMH, KEGG or MetaCyc, so a group may be only a fragment of its pathway.

1. 4-hydroxybenzaldehyde transport via diffusion (extracellular to periplasm)
   4-Hydroxybenzaldehyde [extracellular space] <=> 4-Hydroxybenzaldehyde [periplasm]

2. Benzaldehyde transport via diffusion (Extra-organism to periplasm)
   Benzaldehyde [periplasm] <=> Benzaldehyde [extracellular space]

3. KDO(2)-lipid IV A transport via vector (periplasm to extracellular)
   KDO(2)-lipid IV(A) [periplasm] => KDO(2)-lipid IV(A) [extracellular space]